Subunit: SLC25A23
Organism: Homo sapiens

Predicted complexes listed under this subunit:
1. SCD5, SLC25A23 [hu.MAP]
2. SLC25A25, SLC25A23 [hu.MAP2, hu.MAP3]